Galactose metabolism in Deinococcus aerius

Class: Carbohydrate metabolism. Proteins placed by automatic annotation (unreviewed entries).

Member: UDP-glucose--hexose-1-phosphate uridylyltransferase (EC 2.7.7.12). Genes: DAERI_140071 (A0A2I9D9X5)
  alpha-D-galactose 1-phosphate + UDP-alpha-D-glucose = alpha-D-glucose 1-phosphate + UDP-alpha-D-galactose [RHEA:13989]
Member: UDP-glucose 4-epimerase (EC 5.1.3.2). Genes: DAERI_130164 (A0A2I9CYT9)
  UDP-alpha-D-glucose = UDP-alpha-D-galactose [RHEA:22168]
